AMP biosynthesis via de novo pathway in Sedimenticola thiotaurini

Class: Purine metabolism. Proteins placed by automatic annotation (unreviewed entries).

Sub-pathway: AMP from IMP
Step 1 of 2: adenylosuccinate synthase (EC 6.3.4.4). Genes: purA (AAY24_05185, A0A0F7JYA7)
  IMP + L-aspartate + GTP = N(6)-(1,2-dicarboxyethyl)-AMP + GDP + phosphate + 2 H(+) [RHEA:15753]
Step 2 of 2: adenylosuccinate lyase (EC 4.3.2.2). Genes: AAY24_04675 (A0A0F7JWN1)
  (2S)-2-[5-amino-1-(5-phospho-beta-D-ribosyl)imidazole-4-carboxamido]succinate = 5-amino-1-(5-phospho-beta-D-ribosyl)imidazole-4-carboxamide + fumarate [RHEA:23920]
  N(6)-(1,2-dicarboxyethyl)-AMP = fumarate + AMP [RHEA:16853]
